MapMan bin: lipid metabolism > glyceral metabolism
Species: Eucalyptus grandis
Database: MapMan bin assignment (MapMan 3, Phytozome 201)
Identifier: 11.5.1002
Parent bin: lipid metabolism > glyceral metabolism

Genes assigned to this bin (1):
- 1-monooctodecanoglycerol
